Pathway: Taurine and hypotaurine metabolism - Acanthopagrus latus (yellowfin seabream)
KEGG pathway alat00430
Organism: Acanthopagrus latus (yellowfin seabream) (Eukaryotes > Animals > Fishes > other Teleostei)
Projected from a reference pathway through KEGG orthologs, so not all of it need apply to this organism.
Class: Metabolism > Metabolism of other amino acids

[Reactions]
L-Cysteine => 3-Sulfino-L-alanine. L-Cysteine + Oxygen <=> 3-Sulfino-L-alanine (R00893, EC 1.13.11.20). Catalysed by cysteine dioxygenase: cdo1 (119020117).
L-Cysteate => Taurine. L-Cysteate <=> Taurine + CO2 (R01682, EC 4.1.1.15, 4.1.1.29). Catalysed by glutamate decarboxylase: gad2 (119008845), 119010633, gad3 (119011170), 119026472; sulfinoalanine decarboxylase / aspartate 1-decarboxylase: csad (119022553), 119022554.
Taurine => 5-L-Glutamyl-taurine. (5-L-Glutamyl)-peptide + Taurine <=> Peptide + 5-L-Glutamyl-taurine (R01687, EC 2.3.2.2). Catalysed by gamma-glutamyltranspeptidase / glutathione hydrolase: 119021252, 119028543, 119023401; gamma-glutamyltranspeptidase / glutathione hydrolase / leukotriene-C4 hydrolase: ggt1b (119029631), ggt5b (119029633), ggt1a (119020048), ggt5a (119020280).
Taurine => Taurocholate. Choloyl-CoA + Taurine <=> CoA + Taurocholate (R03720, EC 2.3.1.65). Catalysed by bile acid-CoA:amino acid N-acyltransferase: 119021228.
3-Sulfino-L-alanine => Hypotaurine. 3-Sulfino-L-alanine <=> Hypotaurine + CO2 (R02466, EC 4.1.1.15, 4.1.1.29). Catalysed by glutamate decarboxylase: gad2, 119010633, gad3, 119026472; sulfinoalanine decarboxylase / aspartate 1-decarboxylase: csad, 119022554.
Hypotaurine => Taurine. Hypotaurine + NADPH + H+ + Oxygen <=> Taurine + NADP+ + H2O (R12959, EC 1.8.1.-). Catalysed by dimethylaniline monooxygenase (N-oxide forming) / hypotaurine monooxygenase: 119029342, 119029343, 119029344, 119029345, 119029347, 119029348.
Cysteamine => Hypotaurine. Cysteamine + Oxygen <=> Hypotaurine (R02467, EC 1.13.11.19). Catalysed by cysteamine dioxygenase: adoa (119010434), 119034074.

[Compounds on the reference map, across all species]
Pyruvate; Acetyl-CoA; L-Glutamate; 2-Oxoglutarate; Acetate; L-Alanine; Acetaldehyde; Sulfite; L-Cysteine; Acetyl phosphate; Taurine; L-Cysteate; Hypotaurine; Sulfoacetaldehyde; 3-Sulfino-L-alanine; Cysteamine; Taurocyamine; N-Phosphotaurocyamine; Taurocholate; 2-Hydroxyethanesulfonate; 5-L-Glutamyl-taurine; Aminoacetaldehyde; Sulfoacetate; Sulfoacetyl-CoA

[Related pathways]
Cysteine and methionine metabolism; Glutathione metabolism; Pyruvate metabolism; Sulfur metabolism
